A KEGG organism pathway
Organism: Mycoplasmopsis equigenitalium (Prokaryotes > Bacteria > Mycoplasmatota > Mycoplasmopsis)
Genes are placed on KEGG's reference pathway by orthology. The organism may not use every step.
Only part of this genome's gene assignments is listed here.

[Genes]
* NPA09_02470: serine hydroxymethyltransferase [K00600; EC 2.1.2.1]

Name of this pathway: Folate transport and metabolism - Mycoplasmopsis equigenitalium
KEGG pathway meqi04981
Class: Organismal Systems > Digestive system
